Organism: Chelonoidis abingdonii. Proteins placed by automatic annotation (unreviewed entries).

Sub-pathway: 5-phospho-alpha-D-ribose 1-diphosphate from D-ribose 5-phosphate (route I)
Step 1 of 1: ribose-phosphate diphosphokinase (EC 2.7.6.1). Genes: PRPS2 (A0A8C0GY27)
  D-ribose 5-phosphate + ATP = 5-phospho-alpha-D-ribose 1-diphosphate + AMP + H(+) [RHEA:15609]

Not placed at a step:
Other members. Genes: PRPS1 (A0A8C0GS88)

Pathway: 5-phospho-alpha-D-ribose 1-diphosphate biosynthesis (metabolic intermediate biosynthesis) in Chelonoidis abingdonii.
